MapMan bin: Cell cycle organisation > mitosis and meiosis > meiotic recombination > meiotic crossover > RTR Holliday junction dissolution complex
Species: Eragrostis curvula
Database: MapMan bin assignment (PLAZA 5.0)
Identifier: 13.3.5.5.3
Parent bin: Cell cycle organisation > mitosis and meiosis > meiotic recombination > meiotic crossover
Child terms with annotated genes: Cell cycle organisation > mitosis and meiosis > meiotic recombination > meiotic crossover > RTR Holliday junction dissolution complex > helicase component RecQ4A (1); Cell cycle organisation > mitosis and meiosis > meiotic recombination > meiotic crossover > RTR Holliday junction dissolution complex > topoisomerase component TOP3-alpha (1); Cell cycle organisation > mitosis and meiosis > meiotic recombination > meiotic crossover > RTR Holliday junction dissolution complex > non-catalytic component RMI1 (2); Cell cycle organisation > mitosis and meiosis > meiotic recombination > meiotic crossover > RTR Holliday junction dissolution complex > non-catalytic accessory component RMI2 (1)

Cell cycle organisation > mitosis and meiosis > meiotic recombination > meiotic crossover > RTR Holliday junction dissolution complex > helicase component RecQ4A (1):
EJB05_25306

Cell cycle organisation > mitosis and meiosis > meiotic recombination > meiotic crossover > RTR Holliday junction dissolution complex > topoisomerase component TOP3-alpha (1):
EJB05_07920

Cell cycle organisation > mitosis and meiosis > meiotic recombination > meiotic crossover > RTR Holliday junction dissolution complex > non-catalytic component RMI1 (2):
EJB05_39218, EJB05_39232

Cell cycle organisation > mitosis and meiosis > meiotic recombination > meiotic crossover > RTR Holliday junction dissolution complex > non-catalytic accessory component RMI2 (1):
EJB05_05154
